XMP biosynthesis via de novo pathway in Millerozyma farinosa CBS 7064

Class: Purine metabolism. Proteins placed by automatic annotation (unreviewed entries).

Sub-pathway: XMP from IMP
Step 1 of 1: IMP dehydrogenase (EC 1.1.1.205). Genes: Piso0_001151 (GNLVRS01_PISO0C12014g, G8YSI8)
  IMP + NAD(+) + H2O = XMP + NADH + H(+) [RHEA:11708]
